# Redox homeostasis > thiol-based redox regulation

Organism: Physcomitrium patens
Source: MapMan bin assignment (MapMan store resource 542)

Redox homeostasis > thiol-based redox regulation > thioredoxin reductase activities (11):
pp3c20_5530v3.1, pp3c23_21190v3.1, pp3c26_13800v3.1, pp3c26_13840v3.1, pp3c3_28450v3.1, pp3c4_19340v3.1, pp3c4_29510v3.1, pp3c4_31020v3.1, pp3c8_10210v3.1, pp3c8_10250v3.1, pp3s30_820v3.1

Redox homeostasis > thiol-based redox regulation > peroxiredoxin activities (16):
pp3c10_21340v3.1 pp3c10_380v3.1 pp3c11_23160v3.1 pp3c13_7010v3.1 pp3c1_17990v3.1 pp3c1_21200v3.1 pp3c1_21230v3.1 pp3c20_21100v3.1 pp3c22_8470v3.1 pp3c25_1840v3.1 pp3c2_15400v3.1 pp3c2_16260v3.1 pp3c2_19280v3.1 pp3c3_490v3.1 pp3c3_500v3.1 pp3c6_3990v3.1

Redox homeostasis > thiol-based redox regulation > thioredoxin activities (20):
pp3c13_5320v3.1, pp3c13_5350v3.1, pp3c19_1800v3.1, pp3c2_11410v3.1, pp3c22_9100v3.1, pp3c7_2920v3.1, pp3c4_27660v3.1, pp3c14_3630v3.1, pp3c26_10440v3.1, pp3c3_24530v3.1, pp3c1_28390v3.1, pp3c24_4980v3.1, pp3c15_21760v3.1, pp3c4_3890v3.1, pp3c1_18440v3.1, pp3c9_20570v3.1, pp3c13_21520v3.1, pp3c4_20740v3.1, pp3c8_8140v3.1, pp3c17_13510v3.1

Redox homeostasis > thiol-based redox regulation > methionine sulfoxide reductase activities (8):
- pp3c10_640v3.1
- pp3c11_4080v3.1
- pp3c16_290v3.1
- pp3c19_10080v3.1
- pp3c27_120v3.1
- pp3c2_32520v3.1
- pp3c6_10330v3.1
- pp3c7_26010v3.1

Identifier: 10.4
Parent bin: Redox homeostasis
Child terms with annotated genes: Redox homeostasis > thiol-based redox regulation > thioredoxin reductase activities (11); Redox homeostasis > thiol-based redox regulation > peroxiredoxin activities (16); Redox homeostasis > thiol-based redox regulation > thioredoxin activities (20); Redox homeostasis > thiol-based redox regulation > methionine sulfoxide reductase activities (8)
